Dimethylallyl diphosphate biosynthesis in Aureimonas phyllosphaerae

Class: Isoprenoid biosynthesis. Proteins placed by automatic annotation (unreviewed entries).

Sub-pathway: dimethylallyl diphosphate from (2E)-4-hydroxy-3-methylbutenyl diphosphate
Step 1 of 1: 4-hydroxy-3-methylbut-2-enyl diphosphate reductase (EC 1.17.7.4). Genes: ispH (GGR05_001157, A0A7W6BN39)
  isopentenyl diphosphate + 2 oxidized [2Fe-2S]-[ferredoxin] + H2O = (2E)-4-hydroxy-3-methylbut-2-enyl diphosphate + 2 reduced [2Fe-2S]-[ferredoxin] + 2 H(+) [RHEA:24488]
  dimethylallyl diphosphate + 2 oxidized [2Fe-2S]-[ferredoxin] + H2O = (2E)-4-hydroxy-3-methylbut-2-enyl diphosphate + 2 reduced [2Fe-2S]-[ferredoxin] + 2 H(+) [RHEA:24825]
